MapMan bin: Protein translocation > chloroplast > thylakoid membrane Sec1 translocation system > component SecE1
Species: Marchantia polymorpha
Database: MapMan bin assignment (PLAZA 5.0)
Identifier: 23.1.5.3
Parent bin: Protein translocation > chloroplast > thylakoid membrane Sec1 translocation system

Genes assigned to this bin (1):
- Mapoly0070s0085
